# Carbohydrate metabolism > nucleotide sugar biosynthesis > UDP-D-xylose biosynthesis

Organism: Glycine max
Source: MapMan bin assignment (PLAZA 5.0)

Carbohydrate metabolism > nucleotide sugar biosynthesis > UDP-D-xylose biosynthesis > UDP-D-glucuronic acid decarboxylase (16):
- LOC114819094 (SDR family oxidoreductase)
- LOC100809832 (UDP-glucuronic acid decarboxylase 2)
- LOC100787009 (UDP-glucuronic acid decarboxylase 1)
- LOC100804048 (UDP-glucuronic acid decarboxylase 2)
- LOC100782830 (UDP-glucuronic acid decarboxylase 6)
- LOC100818771 (UDP-glucuronic acid decarboxylase 5)
- LOC100779584 (valine--tRNA ligase)
- LOC100819843 (UDP-glucuronic acid decarboxylase 1-like)
- LOC100782935 (UDP-glucuronic acid decarboxylase 2)
- LOC100783463 (UDP-glucuronic acid decarboxylase 2)
- LOC100813832 (UDP-glucuronic acid decarboxylase 1)
- LOC100797554 (UDP-glucuronic acid decarboxylase 2)
- LOC100790835 (UDP-glucuronic acid decarboxylase 1-like)
- LOC100816443 (SDR family oxidoreductase)
- Glyma.14G108851
- LOC100806073 (UDP-glucuronic acid decarboxylase 2)

Carbohydrate metabolism > nucleotide sugar biosynthesis > UDP-D-xylose biosynthesis > UDP-D-apiose / UPD-D-xylose synthetase (5):
- LOC100790039 (UDP-D-apiose/UDP-D-xylose synthase 2)
- LOC100792879 (UDP-D-apiose/UDP-D-xylose synthase 2)
- LOC100811095 (UDP-D-apiose/UDP-D-xylose synthase 2)
- LOC100814699 (UDP-D-apiose/UDP-D-xylose synthase 2)
- LOC102667779 (UDP-D-apiose/UDP-D-xylose synthase 2)

Identifier: 3.13.5
Parent bin: Carbohydrate metabolism > nucleotide sugar biosynthesis
Child terms with annotated genes: Carbohydrate metabolism > nucleotide sugar biosynthesis > UDP-D-xylose biosynthesis > UDP-D-glucuronic acid decarboxylase (16); Carbohydrate metabolism > nucleotide sugar biosynthesis > UDP-D-xylose biosynthesis > UDP-D-apiose / UPD-D-xylose synthetase (5)
